Pathway: Carbon fixation pathways in prokaryotes - Pseudomonas khavaziana
KEGG pathway pkv00720
Organism: Pseudomonas khavaziana (Prokaryotes > Bacteria > other Gammaproteobacteria > Pseudomonas)
Derived from the reference map by orthology, which does not show that the pathway is active here.
Only part of this genome's gene assignments is listed here.
Class: Metabolism > Energy metabolism

Reactions
  Acetyl-CoA => Malonyl-CoA. ATP + Acetyl-CoA + HCO3- <=> ADP + Orthophosphate + Malonyl-CoA (R00742, EC 6.4.1.2). Catalysed by acetyl-CoA carboxylase, biotin carboxylase subunit: accC (QYQ93_03955); acetyl-CoA carboxylase carboxyl transferase subunit beta: accD (QYQ93_19400); acetyl-CoA carboxylase biotin carboxyl carrier protein: accB (QYQ93_03960).
  Succinate <=> Fumarate. Quinone + Succinate <=> Hydroquinone + Fumarate (R02164, EC 1.3.5.1). Catalysed by succinate dehydrogenase flavoprotein subunit: sdhA (QYQ93_09855); succinate dehydrogenase cytochrome b subunit: sdhC (QYQ93_09845); succinate dehydrogenase membrane anchor subunit: sdhD (QYQ93_09850).
  Acetoacetyl-CoA => Acetyl-CoA. 2 Acetyl-CoA <=> CoA + Acetoacetyl-CoA (R00238, EC 2.3.1.9). Catalysed by acetyl-CoA C-acetyltransferase: QYQ93_12105, QYQ93_16475, QYQ93_21755.
  Pyruvate => Phosphoenolpyruvate. ATP + Pyruvate + H2O <=> AMP + Phosphoenolpyruvate + Orthophosphate (R00199, EC 2.7.9.2). Catalysed by pyruvate, water dikinase: ppsA (QYQ93_21550).
  Phosphoenolpyruvate => Oxaloacetate. Orthophosphate + Oxaloacetate <=> H2O + Phosphoenolpyruvate + CO2 (R00345, EC 4.1.1.31). Catalysed by phosphoenolpyruvate carboxylase: ppc (QYQ93_07155).
  Pyruvate => Oxaloacetate. ATP + Pyruvate + HCO3- <=> ADP + Orthophosphate + Oxaloacetate (R00344, EC 6.4.1.1). Catalysed by pyruvate carboxylase subunit B: oadA (QYQ93_00555).
  Succinate => Succinyl-CoA. ATP + Succinate + CoA <=> ADP + Orthophosphate + Succinyl-CoA (R00405, EC 6.2.1.5). Catalysed by succinyl-CoA synthetase alpha subunit: sucD (QYQ93_09885); succinyl-CoA synthetase beta subunit: sucC (QYQ93_09880).
  Isocitrate => cis-Aconitate. Isocitrate <=> cis-Aconitate + H2O (R01900, EC 4.2.1.3). Catalysed by aconitate hydratase 2 / 2-methylisocitrate dehydratase: acnB (QYQ93_16290); aconitate hydratase A / 2-methylisocitrate dehydratase: acnA (QYQ93_08670).
  cis-Aconitate => Citrate. Citrate <=> cis-Aconitate + H2O (R01325, EC 4.2.1.3). Catalysed by aconitate hydratase 2 / 2-methylisocitrate dehydratase: acnB; aconitate hydratase A / 2-methylisocitrate dehydratase: acnA.
  10-Formyltetrahydrofolate => 5,10-Methenyltetrahydrofolate. 5,10-Methenyltetrahydrofolate + H2O <=> 10-Formyltetrahydrofolate + H+ (R01655, EC 3.5.4.9). Catalysed by methylenetetrahydrofolate dehydrogenase (NADP+) / methenyltetrahydrofolate cyclohydrolase: folD (QYQ93_18330).
  5,10-Methenyltetrahydrofolate => 5,10-Methylenetetrahydrofolate. 5,10-Methylenetetrahydrofolate + NADP+ <=> 5,10-Methenyltetrahydrofolate + NADPH (R01220, EC 1.5.1.5). Catalysed by methylenetetrahydrofolate dehydrogenase (NADP+) / methenyltetrahydrofolate cyclohydrolase: folD.
  5,10-Methylenetetrahydrofolate => 5-Methyltetrahydrofolate. 5-Methyltetrahydrofolate + NAD+ <=> 5,10-Methylenetetrahydrofolate + NADH + H+ (R07168, EC 1.5.1.54). Catalysed by methylenetetrahydrofolate reductase (NADH): metF (QYQ93_27245).
  Acetyl-CoA <=> Acetyl phosphate. Acetyl-CoA + Orthophosphate <=> CoA + Acetyl phosphate (R00230, EC 2.3.1.8). Catalysed by phosphate acetyltransferase: pta (QYQ93_04745).
  Acetate => Acetyl-CoA. ATP + Acetate + CoA <=> AMP + Diphosphate + Acetyl-CoA (R00235, EC 6.2.1.1). Catalysed by acetyl-CoA synthetase: QYQ93_14460.
